EMBL GEMs Microbacterium azadirachtae ARN176: Nucleotides and nucleic acids
Organism: Microbacterium azadirachtae ARN176
5 reactions and 1 gene.
The model file names no subsystems; reactions are grouped by the subsystem or pathway that their identifiers have in BiGG, VMH, KEGG or MetaCyc, so a group may be only a fragment of its pathway.

1. 3  nucleotidase  3  AMP (3NUCLE1), EC 3.1.3.6
   H2O + 3'-AMP => Adenosine + Phosphate  (cytosol)
   Genes: WP_082076448.1

2. 3  nucleotidase  3  UMP (3NUCLE2), EC 3.1.3.6
   H2O + 3'-UMP => Phosphate + Uridine  (cytosol)
   Genes: WP_082076448.1

3. 3  nucleotidase  3  cMP (3NUCLE3), EC 3.1.3.6
   H2O + 3'-cmp => Cytidine + Phosphate  (cytosol)
   Genes: WP_082076448.1

4. 3  nucleotidase  guanosine 3  phosphate (3NUCLE4), EC 3.1.3.6
   H2O + 3'-GMP => Guanosine + Phosphate  (cytosol)
   Genes: WP_082076448.1

5. Deoxycytidine kinase (ADADir), EC 2.7.1.145, 2.7.1.213, 2.7.1.74
   ATP + Deoxycytidine => ADP + DCMP + H+  (cytosol)